A KEGG organism pathway
Organism: Pseudomonas oryzihabitans PRS08-11306 (Prokaryotes > Bacteria > other Gammaproteobacteria > Pseudomonas)
Projected from a reference pathway through KEGG orthologs, so not all of it need apply to this organism.

Reactions
3-Hydroxy-3-(4-methylpent-3-en-1-yl)glutaryl-CoA => 7-Methyl-3-oxo-6-octenoyl-CoA. 3-Hydroxy-3-(4-methylpent-3-en-1-yl)glutaryl-CoA <=> 7-Methyl-3-oxo-6-octenoyl-CoA + Acetate (R08090, EC 4.1.3.4). Catalysed by hydroxymethylglutaryl-CoA lyase: BJP27_08515, BJP27_18035.
7-Methyl-3-oxo-6-octenoyl-CoA => 5-Methylhex-4-enoyl-CoA. 7-Methyl-3-oxo-6-octenoyl-CoA + CoA <=> 5-Methylhex-4-enoyl-CoA + Acetyl-CoA (R08091, EC 2.3.1.16). Catalysed by acetyl-CoA acyltransferase: fadA (BJP27_08290).
(2E)-5-Methylhexa-2,4-dienoyl-CoA => 3-Hydroxy-5-methylhex-4-enoyl-CoA. (2E)-5-Methylhexa-2,4-dienoyl-CoA + H2O <=> 3-Hydroxy-5-methylhex-4-enoyl-CoA (R08093, EC 4.2.1.17). Catalysed by enoyl-CoA hydratase: BJP27_00240; 3-hydroxyacyl-CoA dehydrogenase / enoyl-CoA hydratase / 3-hydroxybutyryl-CoA epimerase / enoyl-CoA isomerase: BJP27_08295.
3-Hydroxy-5-methylhex-4-enoyl-CoA => 5-Methyl-3-oxo-4-hexenoyl-CoA. 3-Hydroxy-5-methylhex-4-enoyl-CoA + NAD+ <=> 5-Methyl-3-oxo-4-hexenoyl-CoA + NADH + H+ (R08094, EC 1.1.1.35). Catalysed by 3-hydroxyacyl-CoA dehydrogenase / enoyl-CoA hydratase / 3-hydroxybutyryl-CoA epimerase / enoyl-CoA isomerase: BJP27_08295.
5-Methyl-3-oxo-4-hexenoyl-CoA => 3-Methylcrotonyl-CoA. 5-Methyl-3-oxo-4-hexenoyl-CoA + CoA <=> 3-Methylcrotonyl-CoA + Acetyl-CoA (R08095, EC 2.3.1.16). Catalysed by acetyl-CoA acyltransferase: fadA.
cis-2-Methyl-5-isopropylhexa-2,5-dienoyl-CoA => 3-Hydroxy-2,6-dimethyl-5-methylene-heptanoyl-CoA. cis-2-Methyl-5-isopropylhexa-2,5-dienoyl-CoA + H2O <=> 3-Hydroxy-2,6-dimethyl-5-methylene-heptanoyl-CoA (R06411, EC 4.2.1.17). Catalysed by enoyl-CoA hydratase: BJP27_00240; 3-hydroxyacyl-CoA dehydrogenase / enoyl-CoA hydratase / 3-hydroxybutyryl-CoA epimerase / enoyl-CoA isomerase: BJP27_08295.
trans-2-Methyl-5-isopropylhexa-2,5-dienoyl-CoA => 3-Hydroxy-2,6-dimethyl-5-methylene-heptanoyl-CoA. trans-2-Methyl-5-isopropylhexa-2,5-dienoyl-CoA + H2O <=> 3-Hydroxy-2,6-dimethyl-5-methylene-heptanoyl-CoA (R06412, EC 4.2.1.17). Catalysed by enoyl-CoA hydratase: BJP27_00240; 3-hydroxyacyl-CoA dehydrogenase / enoyl-CoA hydratase / 3-hydroxybutyryl-CoA epimerase / enoyl-CoA isomerase: BJP27_08295.

Name of this pathway: Pinene, camphor and geraniol degradation - Pseudomonas oryzihabitans PRS08-11306
KEGG pathway ppsl00907
Class: Metabolism > Metabolism of terpenoids and polyketides
